Homologous recombination - Azospirillum baldaniorum Sp245
KEGG pathway abs03440
Organism: Azospirillum baldaniorum Sp245 (Prokaryotes > Bacteria > Alphaproteobacteria > Azospirillum)
Derived from the reference map by orthology, which does not show that the pathway is active here.
Class: Genetic Information Processing > Replication and repair

## Genes
AZOBR_100398: putative single-stranded-DNA-specific exonuclease recJ (fragment) [K07462; EC 3.1.-.-]
AZOBR_p120080: single-stranded DNA-binding protein [K03111]
recF (AZOBR_p170040): DNA replication and repair protein recF [K03629]
recO (AZOBR_p1130054): DNA repair protein RecO (Recombination protein O) [K03584]
recR (AZOBR_40275): recombination protein RecR [K06187]
recA (AZOBR_150173): recombinase A (recA) [K03553]
polA (AZOBR_p440034): DNA polymerase I (POL I) [K02335; EC 2.7.7.7]
ruvA (AZOBR_140011): Holliday junction DNA helicase ruvA [K03550]
ruvB (AZOBR_140012): Holliday junction DNA helicase ruvB [K03551; EC 5.6.2.4]
ruvC (AZOBR_140010): Holliday junction resolvase RuvC [K01159; EC 3.1.21.10]
recG (AZOBR_140194): ATP-dependent DNA helicase [K03655; EC 5.6.2.4]
recD (AZOBR_70097): putative exodeoxyribonuclease V alpha chain [K03581; EC 3.1.11.5]
dnaE2 (AZOBR_100271): DNA polymerase III, alpha subunit [K02337; EC 2.7.7.7]
dnaN (AZOBR_p170039): DNA polymerase III, beta-subunit [K02338; EC 2.7.7.7]
AZOBR_p340157: putative DNA polymerase III, beta-subunit [K02338; EC 2.7.7.7]
AZOBR_40273: DNA polymerase III (gamma and tau subunits) [K02343; EC 2.7.7.7]
AZOBR_10406: putative DNA polymerase III, delta subunit (holA) [K02340; EC 2.7.7.7]
AZOBR_130004: DNA polymerase III, delta prime subunit [K02341; EC 2.7.7.7]
dnaQ (AZOBR_10394): DNA polymerase III, epsilon subunit [K02342; EC 2.7.7.7]
AZOBR_140119: DNA polymerase III, epsilon subunit [K02342; EC 2.7.7.7]
AZOBR_200196: conserved membrane protein of unknown function; DNA polymerase III domain [K02342; EC 2.7.7.7]
AZOBR_40060: conserved protein of unknown function [K02342; EC 2.7.7.7]
AZOBR_40063: putative exonuclease [K02342; EC 2.7.7.7]
AZOBR_p170133: putative DNA-directed DNA polymerase [K02342; EC 2.7.7.7]
holC (AZOBR_p130183): DNA polymerase III, chi subunit [K02339; EC 2.7.7.7]
priA (AZOBR_40300): primosomal protein N' (replication factor Y) [K04066; EC 5.6.2.4]
